KBase model GCF_000144915.1: Exchange and demand reactions
Organism: Acidilobus saccharovorans 345-15
59 reactions.

Boundary reactions, extracellular space, leaves the system: Arsenate; Gly-Gln; CO2; Vitamin B12r; Gly-Tyr; Gly-Phe; Amylotriose; ala-L-asp-L; Glycerol-3-phosphate; Gly-Leu; Gly-Cys; Thiamin; ala-L-glu-L; L-Isoleucine; Cytosine; Hg2+; gly-glu-L; met-L-ala-L; Maltose; Ala-His; Uracil; Gly-Met; L-Leucine; Cys-Gly; Maltohexaose; ala-L-Thr-L; Ala-Gln; L-Valine; Cd2+; Arsenite; Cbl; L-alanylglycine; Ala-Leu; gly-pro-L; gly-asn-L; gly-asp-L; Vitamin B12; Pb; D-glucose-6-phosphate; L-Proline; Allantoin.

Boundary reactions, extracellular space, both ways: Co2+; Mg; Zn2+; Mn2+; Cl-; fe3; D-Glucose; NH3; Phosphate; Ca2+; K+; O2; H+; H2O; Cu2+; Sulfate.

Boundary reactions, cytosol, leaves the system: glycogen(n-1); Biomass.